TRNA-queuosine biosynthesis in Crocosphaera watsonii WH 8501

Class: tRNA modification. Proteins placed by automatic annotation (unreviewed entries).

Member: preQ1 synthase (EC 1.7.1.13). Genes: queF (CwatDRAFT_3011, Q4C232)
  7-aminomethyl-7-carbaguanine + 2 NADP(+) = 7-cyano-7-carbaguanine + 2 NADPH + 3 H(+) [RHEA:13409]
Member: tRNA-guanosine(34) preQ1 transglycosylase (EC 2.4.2.29). Genes: tgt (CwatDRAFT_6159, Q4CAE3)
  7-aminomethyl-7-carbaguanine + guanosine(34) in tRNA = 7-aminomethyl-7-carbaguanosine(34) in tRNA + guanine [RHEA:24104]
Member: S-adenosylmethionine:tRNA ribosyltransferase-isomerase (EC 2.4.99.17). Genes: queA (CwatDRAFT_2486, Q4C1T8)
  7-aminomethyl-7-carbaguanosine(34) in tRNA + S-adenosyl-L-methionine = epoxyqueuosine(34) in tRNA + adenine + L-methionine + 2 H(+) [RHEA:32155]
Member: epoxyqueuosine reductase (EC 1.17.99.6). Genes: queG (CwatDRAFT_6447, Q4C9I3)
  epoxyqueuosine(34) in tRNA + AH2 = queuosine(34) in tRNA + A + H2O [RHEA:32159]
